Tetrahydrofolate interconversion in Mixta tenebrionis

Class: One-carbon metabolism. Proteins placed by automatic annotation (unreviewed entries).

Member: glycine hydroxymethyltransferase (EC 2.1.2.1). Genes: glyA (FKM52_09935, A0A506V9H2)
  (6R)-5,10-methylene-5,6,7,8-tetrahydrofolate + glycine + H2O = (6S)-5,6,7,8-tetrahydrofolate + L-serine [RHEA:15481]
Member: methylenetetrahydrofolate reductase (NADH) (EC 1.5.1.54); methylenetetrahydrofolate reductase [NAD(P)H] (EC 1.5.1.20). Genes: metF (FKM52_17820, A0A506V4A1)
  (6S)-5-methyl-5,6,7,8-tetrahydrofolate + NAD(+) = (6R)-5,10-methylene-5,6,7,8-tetrahydrofolate + NADH + H(+) [RHEA:19821]
Member: formate--tetrahydrofolate ligase (EC 6.3.4.3). Genes: fhs (FKM52_20235, A0A506UZP2)
  (6S)-5,6,7,8-tetrahydrofolate + formate + ATP = (6R)-10-formyltetrahydrofolate + ADP + phosphate [RHEA:20221]
Member: methenyltetrahydrofolate cyclohydrolase (EC 3.5.4.9); methylenetetrahydrofolate dehydrogenase (NADP(+)) (EC 1.5.1.5). Genes: folD (FKM52_20240, A0A506V0E3), folD (FKM52_15400, A0A506V6C9)
  (6R)-5,10-methenyltetrahydrofolate + H2O = (6R)-10-formyltetrahydrofolate + H(+) [RHEA:23700]
  (6R)-5,10-methylene-5,6,7,8-tetrahydrofolate + NADP(+) = (6R)-5,10-methenyltetrahydrofolate + NADPH [RHEA:22812]
